Organism: Legionella sainthelensi. Proteins placed by automatic annotation (unreviewed entries).

Sub-pathway: L-histidine from 5-phospho-alpha-D-ribose 1-diphosphate
Step 1 of 9: ATP phosphoribosyltransferase (EC 2.4.2.17). Genes: hisG (CAB17_10810, A0A2H5FLR1)
  1-(5-phospho-beta-D-ribosyl)-ATP + diphosphate = 5-phospho-alpha-D-ribose 1-diphosphate + ATP [RHEA:18473]
Step 3 of 9: phosphoribosyl-AMP cyclohydrolase (EC 3.5.4.19); phosphoribosyl-ATP diphosphatase (EC 3.6.1.31). Genes: hisI (CAB17_10775, A0A2H5FLR2)
  1-(5-phospho-beta-D-ribosyl)-5'-AMP + H2O = 1-(5-phospho-beta-D-ribosyl)-5-[(5-phospho-beta-D-ribosylamino)methylideneamino]imidazole-4-carboxamide [RHEA:20049]
  1-(5-phospho-beta-D-ribosyl)-ATP + H2O = 1-(5-phospho-beta-D-ribosyl)-5'-AMP + diphosphate + H(+) [RHEA:22828]
Step 4 of 9: 1-(5-phosphoribosyl)-5-[(5-phosphoribosylamino)methylideneamino]imidazole-4-carboxamide isomerase (EC 5.3.1.16). Genes: hisA (CAB17_10785, A0A2H5FLR9)
  1-(5-phospho-beta-D-ribosyl)-5-[(5-phospho-beta-D-ribosylamino)methylideneamino]imidazole-4-carboxamide = 5-[(5-phospho-1-deoxy-D-ribulos-1-ylimino)methylamino]-1-(5-phospho-beta-D-ribosyl)imidazole-4-carboxamide [RHEA:15469]
Step 5 of 9: imidazole glycerol-phosphate synthase (EC 4.3.2.10). Genes: CAB17_10780 (A0A2H5FLV7)
  5-[(5-phospho-1-deoxy-D-ribulos-1-ylimino)methylamino]-1-(5-phospho-beta-D-ribosyl)imidazole-4-carboxamide + L-glutamine = D-erythro-1-(imidazol-4-yl)glycerol 3-phosphate + 5-amino-1-(5-phospho-beta-D-ribosyl)imidazole-4-carboxamide + L-glutamate + H(+) [RHEA:24793]
Step 5 of 9: imidazole glycerol-phosphate synthase (EC 4.3.2.10); glutaminase (EC 3.5.1.2). Genes: hisH (CAB17_10790, A0A2H5FLT0)
  5-[(5-phospho-1-deoxy-D-ribulos-1-ylimino)methylamino]-1-(5-phospho-beta-D-ribosyl)imidazole-4-carboxamide + L-glutamine = D-erythro-1-(imidazol-4-yl)glycerol 3-phosphate + 5-amino-1-(5-phospho-beta-D-ribosyl)imidazole-4-carboxamide + L-glutamate + H(+) [RHEA:24793]
  L-glutamine + H2O = L-glutamate + NH4(+) [RHEA:15889]
Step 6 of 9: imidazoleglycerol-phosphate dehydratase (EC 4.2.1.19); histidinol-phosphatase (EC 3.1.3.15). Genes: hisB (CAB17_10795, A0A2H5FLS6)
  D-erythro-1-(imidazol-4-yl)glycerol 3-phosphate = 3-(imidazol-4-yl)-2-oxopropyl phosphate + H2O [RHEA:11040]
  L-histidinol phosphate + H2O = L-histidinol + phosphate [RHEA:14465]
Step 7 of 9: histidinol-phosphate transaminase (EC 2.6.1.9). Genes: hisC (CAB17_10800, A0A2H5FLS5), hisC (CAB17_11000, A0A2H5FLV4)
  L-histidinol phosphate + 2-oxoglutarate = 3-(imidazol-4-yl)-2-oxopropyl phosphate + L-glutamate [RHEA:23744]
Step 9 of 9: histidinol dehydrogenase (EC 1.1.1.23). Genes: hisD (CAB17_10805, A0A2H5FLR3)
  L-histidinol + 2 NAD(+) + H2O = L-histidine + 2 NADH + 3 H(+) [RHEA:20641]

Pathway: L-histidine biosynthesis (amino-acid biosynthesis) in Legionella sainthelensi.
